MapMan bin: Protein homeostasis > protein quality control > Hsp60 chaperone system
Species: Actinidia chinensis
Database: MapMan bin assignment (PLAZA 5.0)
Identifier: 19.1.7
Parent bin: Protein homeostasis > protein quality control
Child terms with annotated genes: Protein homeostasis > protein quality control > Hsp60 chaperone system > chaperone (Hsp60) (7); Protein homeostasis > protein quality control > Hsp60 chaperone system > Hsp60-co-chaperone (Hsp20) (4); Protein homeostasis > protein quality control > Hsp60 chaperone system > Hsp60-co-chaperone (Hsp10) (4)

Protein homeostasis > protein quality control > Hsp60 chaperone system > chaperone (Hsp60) (7):
Actinidia39144, Actinidia20439, Actinidia32149, Actinidia16236, Actinidia30178, Actinidia39945, Actinidia30103

Protein homeostasis > protein quality control > Hsp60 chaperone system > Hsp60-co-chaperone (Hsp20) (4):
- Actinidia03128
- Actinidia30245
- Actinidia31829
- Actinidia39634

Protein homeostasis > protein quality control > Hsp60 chaperone system > Hsp60-co-chaperone (Hsp10) (4):
- Actinidia17964
- Actinidia21613
- Actinidia37875
- Actinidia38177
